Organism: Allium sativum
Source: MapMan bin assignment (PLAZA 5.0)

Genes assigned to this bin (5):
Asa2G05172, Asa2G05173, Asa5G04888, Asa0G05357, Asa6G03061

MapMan bin: Vesicle trafficking > post-Golgi trafficking > target membrane fusion > membrane fusion complexes > Qb-type SNARE components > GOS-group component
Identifier: 22.3.5.1.2.3
Parent bin: Vesicle trafficking > post-Golgi trafficking > target membrane fusion > membrane fusion complexes > Qb-type SNARE components
